Organism: Ziziphus jujuba
Source: PlantRegMap
Method: promoter scan with the factor's binding motif, no further support

Genes with the motif in their promoter (93):
LOC107426649, LOC107415358, LOC107409191, LOC107416458, LOC107412749, LOC107424788, LOC107424817, TRNAP-UGG, LOC107424122, LOC107423948, LOC107413537, LOC107429411, LOC107423819, LOC107428756, LOC107427479, LOC107430138, LOC107421419, LOC107409679, LOC107419883, LOC107430421, LOC107411119, LOC107421082, LOC107429608, LOC107412677, LOC107410016,
LOC107417292, LOC107409685, LOC107424040, LOC107423997, LOC107429982, LOC107435782, LOC107416459, LOC107418289, LOC107434069, LOC107408410, LOC107407164, LOC107411941, LOC107423982, LOC107418510, LOC107409731, LOC107408433, LOC107412388, LOC107409727, LOC107423813, LOC107428433, LOC107403296, LOC107417898, LOC107420277, LOC107404400, LOC107424532,
LOC107432370, LOC107427898, LOC107419697, LOC107413518, LOC107429080, LOC107404085, TRNAA-AGC, LOC107420002, LOC107422738, LOC107423816, LOC107425400, LOC107414961, LOC107416366, LOC107422353, LOC107415945, LOC107414712, LOC107435926, LOC107405500, LOC107424947, LOC107415395, LOC107434055, LOC107435705, LOC107426517, LOC107422647, LOC107408805,
LOC107422510, LOC107431347, LOC107435455, LOC107405917, LOC107413843, LOC107431936, LOC107434393, LOC107425327, LOC107407225, LOC107421646, LOC107433234, LOC107416460, LOC107425969, LOC107427127, LOC107412858, LOC107430990, TRNAS-AGA, LOC107417434

Regulon: LOC107406469 targets
Product: transcription factor MYB1
